One subsystem of AGORA2 Clostridium mediterraneense Marseille P2434, a genome-scale metabolic model of Clostridium mediterraneense Marseille P2434, version 2.01: 13 reactions and 18 genes.

1. acetylornithine transaminase, EC 2.6.1.11
   N(2)-acetyl-L-ornithine + 2-Oxoglutarate <-> 2-acetamido-5-oxopentanoate + L-glutamate  (cytosol)
   Genes: BN8917_RS09030
   MetaNetX MNXR30610

2. glutamate 5-kinase, EC 2.7.2.11
   ATP + L-glutamate -> ADP + L-Glutamate 5-phosphate  (cytosol)
   Genes: BN8917_RS03365
   MetaNetX MNXR32778

3. Glutamate-5-semialdehyde dehydrogenase, reversible, EC 1.2.1.41
   L-Glutamate 5-phosphate + H+ + NADPH <-> L-Glutamate 5-semialdehyde + NADP+ + phosphate  (cytosol)
   Genes: BN8917_RS03370
   MetaNetX MNXR2454

4. ornithine transacetylase, EC 2.3.1.35
   N(2)-acetyl-L-ornithine + L-glutamate <-> N-acetyl-L-glutamate(2-) + Ornithine  (cytosol)
   Genes: BN8917_RS09020
   MetaNetX MNXR32051

5. acetylglutamate kinase, EC 2.7.2.8
   N-acetyl-L-glutamate(2-) + ATP -> N-acetyl-L-gamma-glutamyl phosphate(3-) + ADP  (cytosol)
   Genes: BN8917_RS09025
   MetaNetX MNXR382

6. Adenosylmethionine Decarboxylase, EC 4.1.1.50
   S-Adenosyl-L-methionine + H+ -> S-Adenosylmethioninamine + CO2  (cytosol)
   Genes: BN8917_RS09730
   Rhea 15984; KEGG R00178; MetaNetX MNXR95455

7. arginine decarboxylase, EC 4.1.1.19
   L-arginine + H+ -> agmatinium(2+) + CO2  (cytosol)
   Genes: BN8917_RS09725
   MetaNetX MNXR778

8. agmatinase, EC 3.5.3.11
   agmatinium(2+) + H2O -> Putrescine + Urea  (cytosol)
   Genes: BN8917_RS09715
   MetaNetX MNXR558

9. urease, EC 3.5.1.5
   H2O + 2 H+ + Urea -> CO2 + 2 Ammonium  (cytosol)
   Genes: (BN8917_RS05150 and BN8917_RS05160 and BN8917_RS05155) or (BN8917_RS05180 and BN8917_RS05170 and BN8917_RS05165 and BN8917_RS05175)
   MetaNetX MNXR84402

10. 2-dehydro-3-deoxy-phosphogluconate aldolase, EC 4.1.2.14
   4-hydroxy-2-oxoglutarate(2-) <-> glyoxylate + Pyruvate  (cytosol)
   Genes: BN8917_RS11180 and BN8917_RS11180
   MetaNetX MNXR1487

11. methylthioadenosine nucleosidase, EC 3.2.2.16
   5-Methylthioadenosine + H2O -> 5-Methylthio-D-ribose + Adenine  (cytosol)
   Genes: BN8917_RS02120 and BN8917_RS02120
   MetaNetX MNXR3638

12. L-ProlineNADP+ 5-oxidoreductase, EC 1.5.1.2
   NADP+ + L-proline <-> 1-Pyrroline-5-carboxylate + 2 H+ + NADPH  (cytosol)
   Genes: BN8917_RS02760
   MetaNetX MNXR7299

13. L-ProlineNAD+ 5-Oxidoreductase, EC 1.5.1.2, 1.5.99.8
   NAD+ + L-proline -> 1-Pyrroline-5-carboxylate + 2 H+ + NADH  (cytosol)
   Genes: BN8917_RS02760
   Rhea 14108; KEGG R01248; MetaNetX MNXR102303

Subsystem: Arginine and proline metabolism